Gut microbiome atlas model msp_0769: Butanoate metabolism
Organism: Agathobaculum butyriciproducens (metagenomic species pangenome msp_0769)
6 reactions.
The model file names no subsystems; reactions are grouped by the subsystem or pathway that their identifiers have in BiGG, VMH, KEGG or MetaCyc, so a group may be only a fragment of its pathway.

1. 4-Hydroxybutanoate:NAD+ oxidoreductase (rxn01201), EC 1.1.1.61
   NADH + H+ + 4-Oxobutanoate => NAD + 4-Hydroxybutanoate  (cytosol)

2. acetyl-CoA: 4-hydroxybutanoate CoA transferase (rxn03641), EC 2.8.3.-
   Acetyl-CoA + 4-Hydroxybutanoate <=> Acetate + 4-Hydroxybutyryl-CoA  (cytosol)

3. 4-hydroxybutyryl-CoA dehydratase (rxn03642), EC 4.2.1.120
   4-Hydroxybutyryl-CoA <=> H2O + 3-Butenoyl-CoA  (cytosol)

4. Vinylacetyl-CoA delta3-delta2-isomerase (rxn02171), EC 5.3.3.3
   3-Butenoyl-CoA <=> Crotonyl-CoA  (cytosol)

5. Acetoin:NAD+ oxidoreductase (rxn01685), EC 1.1.1.5, 1.1.1.4
   NADH + H+ + DTYL => NAD + ACTN  (cytosol)

6. (S,S)-Butane-2,3-diol:NAD+ oxidoreductase (rxn01686), EC 1.1.1.76
   NADH + H+ + ACTN => NAD + (S,S)-2,3-Butanediol  (cytosol)